Pathway: Two-component system - Dialister sp. UW_FK_DIAL1_1
KEGG pathway diu02020
Organism: Dialister sp. UW_FK_DIAL1_1 (Prokaryotes > Bacteria > other Bacillota > Dialister)
Derived from the reference map by orthology, which does not show that the pathway is active here.
Only part of this genome's gene assignments is listed here.
Class: Environmental Information Processing > Signal transduction

[Interactions and regulation (reference wiring, genes placed by orthology)]
  Pyruvate activates ACFWUL_09310 [pyrS].

[Genes]
  ACFWUL_10455: Alkaline phosphatase [K01077; EC 3.1.3.1]
  wecB (ACFWUL_10130): UDP-N-acetylglucosamine 2-epimerase (non-hydrolysing) [K01791; EC 5.1.3.14]
  citC (ACFWUL_07235): [citrate (pro-3S)-lyase] ligase [K01910; EC 6.2.1.22]
  pstS (ACFWUL_02770): phosphate transport system substrate-binding protein [K02040]
  dnaA (ACFWUL_10960): chromosomal replication initiator protein [K02313]
  dctP (ACFWUL_10290): TRAP-type transport system periplasmic protein [K11688]
  ACFWUL_10285: TRAP transporter small permease [K11689]
  dctM (ACFWUL_10280): TRAP-type transport system large permease protein [K11690]
  ACFWUL_09310: Histidine kinase [K27884; EC 2.7.13.3]
